Protein export - Salipiger sp. CCB-MM3
KEGG pathway yan03060
Organism: Salipiger sp. CCB-MM3 (Prokaryotes > Bacteria > Alphaproteobacteria > Salipiger)
Derived from the reference map by orthology, which does not show that the pathway is active here.
Class: Genetic Information Processing > Folding, sorting and degradation

## Genes
AYJ57_09425: preprotein translocase subunit SecY [K03076]
AYJ57_09245: preprotein translocase subunit SecE [K03073]
AYJ57_10675: preprotein translocase subunit SecG [K03075]
AYJ57_13010: preprotein translocase subunit SecD [K03072]
AYJ57_13015: preprotein translocase subunit SecF [K03074]
AYJ57_13005: preprotein translocase subunit YajC [K03210]
AYJ57_06190: membrane protein insertase YidC [K03217]
AYJ57_09630: preprotein translocase subunit SecA [K03070; EC 7.4.2.8]
AYJ57_07735: protein-export chaperone SecB [K03071]
AYJ57_08900: signal recognition particle protein [K03106; EC 3.6.5.4]
ffs (AYJ57_14770): signal recognition particle sRNA small type [K01983]
AYJ57_11465: signal recognition particle-docking protein FtsY [K03110]
AYJ57_01645: prohead protease [K03116]
AYJ57_01640: twin arginine-targeting protein translocase TatB [K03117]
AYJ57_01635: preprotein translocase subunit TatC [K03118]
AYJ57_08550: S26 family signal peptidase [K03100; EC 3.4.21.89]
AYJ57_16565: signal peptidase II [K03101; EC 3.4.23.36]
